5-methoxycarbonylmethyl-2-thiouridine-tRNA biosynthesis in Cicer arietinum

Class: tRNA modification. Proteins placed by automatic annotation (unreviewed entries).

Member: molybdopterin-synthase adenylyltransferase (EC 2.7.7.80); molybdopterin synthase sulfurtransferase (EC 2.8.1.11). Genes: LOC101513756 (A0A1S2XM41)
  [molybdopterin-synthase sulfur-carrier protein]-C-terminal Gly-Gly + ATP + H(+) = [molybdopterin-synthase sulfur-carrier protein]-C-terminal Gly-Gly-AMP + diphosphate [RHEA:43616]
  [molybdopterin-synthase sulfur-carrier protein]-C-terminal Gly-Gly-AMP + S-sulfanyl-L-cysteinyl-[cysteine desulfurase] + AH2 = [molybdopterin-synthase sulfur-carrier protein]-C-terminal-Gly-aminoethanethioate + L-cysteinyl-[cysteine desulfurase] + A + AMP + 2 H(+) [RHEA:48612]
Member: tRNA carboxymethyluridine synthase (EC 2.3.1.311). Genes: LOC101494384 (A0A1S2YA83)
  uridine(34) in tRNA + acetyl-CoA + S-adenosyl-L-methionine + H2O = 5-(carboxymethyl)uridine(34) in tRNA + 5'-deoxyadenosine + L-methionine + CoA + 2 H(+) [RHEA:61020]
Other members. Genes: LOC101501553 (A0A1S2XLQ7), LOC101513017 (A0A1S2XQY9), LOC101508114 (A0A1S2XSY3), LOC101491032 (A0A1S2Y0E3), LOC101490068 (A0A1S2Y7S2), LOC101513983 (A0A1S2YW66), LOC101508335 (A0A1S3DUT2)
